Selenoamino acid metabolism

Organism: Sus scrofa
Source: Reactome R-SSC-2408522; GO: obsolete selenocysteine metabolic process (GO:0016259)

Inferred computationally, by protein orthology, from the curated human pathway; names of forms and residue numbers follow that pathway's proteins.

Part of: Amino acid and derivative metabolism
Sub-pathways:
- Metabolism of ingested SeMet, Sec, MeSec into H2Se
- Selenocysteine synthesis

Evidence (PubMed): 20812787

Members (sub-pathways included) (3): MAT1A, SCLY, SEPHS2